Riboflavin biosynthesis in Petrocella atlantisensis

Class: Cofactor biosynthesis. Proteins placed by automatic annotation (unreviewed entries).

Sub-pathway: 2-hydroxy-3-oxobutyl phosphate from D-ribulose 5-phosphate
Step 1 of 1: 3,4-dihydroxy-2-butanone-4-phosphate synthase (EC 4.1.99.12); GTP cyclohydrolase II (EC 3.5.4.25). Genes: ribBA (PATL70BA_2580, A0A3P7P4I9)
  D-ribulose 5-phosphate = (2S)-2-hydroxy-3-oxobutyl phosphate + formate + H(+) [RHEA:18457]
  GTP + 4 H2O = 2,5-diamino-6-hydroxy-4-(5-phosphoribosylamino)-pyrimidine + formate + 2 phosphate + 3 H(+) [RHEA:23704]

Sub-pathway: 5-amino-6-(D-ribitylamino)uracil from GTP
Step 2 of 4: diaminohydroxyphosphoribosylaminopyrimidine deaminase (EC 3.5.4.26); 5-amino-6-(5-phosphoribosylamino)uracil reductase (EC 1.1.1.193). Genes: ribD (PATL70BA_2578, A0A3P7PHT2)
  2,5-diamino-6-hydroxy-4-(5-phosphoribosylamino)-pyrimidine + H2O + H(+) = 5-amino-6-(5-phospho-D-ribosylamino)uracil + NH4(+) [RHEA:21868]
  5-amino-6-(5-phospho-D-ribitylamino)uracil + NADP(+) = 5-amino-6-(5-phospho-D-ribosylamino)uracil + NADPH + H(+) [RHEA:17845]

Sub-pathway: riboflavin from 2-hydroxy-3-oxobutyl phosphate and 5-amino-6-(D-ribitylamino)uracil
Step 1 of 2: 6,7-dimethyl-8-ribityllumazine synthase (EC 2.5.1.78). Genes: ribH (PATL70BA_2581, A0A3P7PZB8)
  (2S)-2-hydroxy-3-oxobutyl phosphate + 5-amino-6-(D-ribitylamino)uracil = 6,7-dimethyl-8-(1-D-ribityl)lumazine + phosphate + 2 H2O + H(+) [RHEA:26152]
